# Homologous recombination - Corvus brachyrhynchos (American crow)
KEGG pathway cbrc03440
Organism: Corvus brachyrhynchos (American crow) (Eukaryotes > Animals > Birds > Passeriformes)
Genes are placed on KEGG's reference pathway by orthology. The organism may not use every step.
Class: Genetic Information Processing > Replication and repair

Homologous recombination (HR) is essential for the accurate repair of DNA double-strand breaks (DSBs), potentially lethal lesions. HR takes place in the late S-G2 phase of the cell cycle and involves the generation of a single-stranded region of DNA, followed by strand invasion, formation of a Holliday junction, DNA synthesis using the intact strand as a template, branch migration and resolution. It is investigated that RecA/Rad51 family proteins play a central role. The breast cancer susceptibility protein Brca2 and the RecQ helicase BLM (Bloom syndrome mutated) are tumor suppressors that maintain genome integrity, at least in part, through HR.

Interactions and regulation (reference wiring, genes placed by orthology):
* Key: -> activation, -| inhibition, => induced expression, =| repressed expression, --- binding, -+- dissociation, ..> indirect effect, -/- lost interaction, ... state change.
* RAD50 --- MRE11; RBBP8
* RAD50 is linked to NBN (relation type not given)
* RBBP8 --- MRE11
* BRIP1 --- TOPBP1
* PALB2 --- BRCA2
* SYCP3 -| BRCA2

Genes:
* RAD50 (103624209): DNA repair protein RAD50 [K10866; EC 3.6.-.-]
* MRE11 (103618384): double-strand break repair protein MRE11A isoform X1 [K10865]
* NBN (103613457): LOW QUALITY PROTEIN: nibrin [K10867]
* ATM (103612476): LOW QUALITY PROTEIN: serine-protein kinase ATM [K04728; EC 2.7.11.1]
* BARD1 (103624344): BRCA1-associated RING domain protein 1 [K10683]
* RBBP8 (103618414): DNA endonuclease RBBP8 [K20773; EC 3.1.-.-]
* BRIP1 (103613324): Fanconi anemia group J protein isoform X1 [K15362; EC 5.6.2.3]
* TOPBP1 (103615806): DNA topoisomerase 2-binding protein 1 isoform X1 [K10728]
* ABRAXAS1 (103622398): BRCA1-A complex subunit Abraxas [K20774]
* UIMC1 (103611454): BRCA1-A complex subunit RAP80 isoform X4 [K20775]
* BABAM2 (103622735): BRCA1-A complex subunit BRE isoform X1 [K12173]
* BRCC3 (103617895): lys-63-specific deubiquitinase BRCC36 [K11864; EC 3.4.19.-]
* PALB2 (103615512): partner and localizer of BRCA2 [K10897]
* BRCA2 (103613659): breast cancer type 2 susceptibility protein isoform X1 [K08775]
* SYCP3 (103619549): synaptonemal complex protein 3 isoform X2 [K19528]
* RPA1 (103621505): replication protein [K07466]
* RPA2 (103613767): replication protein [K10739]
* RPA3 (103612366): replication protein [K10740]
* RAD51 (103624739): DNA repair protein RAD51 homolog 1 [K04482]
* 108444595: LOW QUALITY PROTEIN: DNA repair protein RAD51 homolog A-like [K04482]
* RAD52 (103624688): DNA repair protein RAD52 homolog isoform X2 [K10873]
* RAD51B (103620807): DNA repair protein RAD51 homolog 2 [K10869]
* RAD51C (103613398): DNA repair protein RAD51 homolog 3 [K10870]
* RAD51D (103621533): DNA repair protein RAD51 homolog 4 isoform X1 [K10871]
* XRCC2 (103623990): DNA repair protein XRCC2 [K10879]
* XRCC3 (103612180): DNA repair protein XRCC3 [K10880]
* RAD54L (103621971): DNA repair and recombination protein RAD54-like [K10875; EC 5.6.2.-]
* RAD54B (103612980): DNA repair and recombination protein RAD54B isoform X2 [K10877; EC 5.6.2.-]
* POLD2 (103620158): DNA polymerase delta subunit 2 [K02328]
* POLD3 (103625250): DNA polymerase delta subunit 3 [K03504]
* BLM (103618878): Bloom syndrome protein [K10901; EC 5.6.2.4]
* TOP3B (103615984): DNA topoisomerase 3-beta-1 [K03165; EC 5.6.2.1]
* EME1 (103625060): crossover junction endonuclease EME1 [K10882; EC 3.1.22.-]
